# RNA biosynthesis > transcriptional regulation > transcription factor (EIL)

Organism: Physcomitrium patens
Source: MapMan bin assignment (PLAZA 5.0)

Genes assigned to this bin (2):
- LOC112288792 (ETHYLENE INSENSITIVE 3-like 1 protein)
- LOC112284845 (protein ETHYLENE-INSENSITIVE 3-like 1a)

Identifier: 15.5.11
Parent bin: RNA biosynthesis > transcriptional regulation
